Signaling by GPCR

Organism: Rattus norvegicus
Source: Reactome R-RNO-372790

Inferred computationally, by protein orthology, from the curated human pathway; names of forms and residue numbers follow that pathway's proteins.

Evidence (PubMed): 18043707, 16902930, 10202136

Parent pathway: Signaling Pathways
Contains the pathways:
- GPCR downstream signalling
- GPCR ligand binding

Genes (sub-pathways included) (612): 10694, 1175, 1177, 1188, 1190, 2182, 3902, 5585, 8967, 9208, 9250, A0A0G2K505, A0A8I5YCC9, A0A8I5ZMR2, A0A8I5ZRR3, A0A8I5ZWQ4, A0A8I5ZZX2, A0A8I6AS46, Abhd12, Abhd6, Abr, Ackr2, Ackr3, Ackr4, Adcy1, Adcy2, Adcy3, Adcy4, Adcy5, Adcy6, Adcy7, Adcy8, Adcy9, Adcyap1, Adcyap1r1, Adgre1, Adgre5, Adm, Adm2, Adora1, Adora2a, Adora2b, Adora3, Adra1a, Adra1b, Adra1d, Adra2a, Adra2b, Adra2c, Adrb1, Adrb2, Adrb3, Agt, Agtr1a, Agtr2, Akap13, Akt1, Akt2, Akt3, Anxa1, Apln, Aplnr, App, Arhgef1, Arhgef10, Arhgef10l, Arhgef11, Arhgef12, Arhgef15, Arhgef16, Arhgef17, Arhgef19, Arhgef2, Arhgef25, Arhgef26, Arhgef33, Arhgef37, Arhgef38, Arhgef39, Arhgef4, Arhgef5, Arhgef6, Arhgef7, Arhgef9, Arrb1, Arrb2, Avp, Avpr1a, Avpr1b, Avpr2, B3VQM3, Bdkrb1, Bdkrb2, Bmp4, Brs3, Btk, C3, C3ar1, C5, C5ar1, C5ar2, Calca, Calcb, Calcr, Calcrl, Calm3, Camk4, Camkk1, Camkk2, Casr, Cck, Cckar, Cckbr, Ccl1, Ccl11, Ccl12, Ccl17, Ccl19, Ccl20, Ccl27, Ccl3, Ccl4, Ccl5, Ccl6, Ccl7, Ccl9, Ccr10, Ccr1l1, Ccr3, Ccr4, Ccr5, Ccr6, Ccr7, Ccr8, Ccr9, Ccrl2, Cd55, Cdc42, Cdk5, Cga, Chrm1, Chrm2, Chrm3, Chrm4, Chrm5, Cmklr1, Cnr1, Cnr2, Creb1, Crh, Crhbp, Crhr1, Crhr2, Cx3cl1, Cx3cr1, Cxcl1, Cxcl10, Cxcl11, Cxcl12, Cxcl13, Cxcl16, Cxcl2, Cxcl3, Cxcl6, Cxcl9, Cxcr1, Cxcr2, Cxcr3, Cxcr4, Cxcr5, Cysltr1, Cysltr2, Dagla, Daglb, Dgka, Dgkb, Dgkd, Dgke, Dgkg, Dgkh, Dgki, Dgkk, Dgkq, Dgkz, Drd2, Drd3, Drd4, Drd5, Ece1, Ece2, Ect2, Edn1, Edn2, Edn3, Ednra, Ednrb, Egfr, F2, F2r, F2rl1, F2rl2, F2rl3, Ffar1, Ffar2, Ffar3, Ffar4, Fgd1, Fgd2, Fgd3, Fgd4, Fpr1, Fpr2, Fpr2l1, Fpr2l3, Fshb, Fshr, G3V848, Gabbr1, Gabbr2, Gal, Galr1, Galr2, Galr3, Gast, Gcg, Gcgr, Ghrh, Ghrhr, Ghrl, Ghsr, Gip, Gipr, Glp1r, Glp2r, Gna11, Gna12, Gna13, Gna14, Gnai1, Gnai2, Gnai3, Gnal, Gnaq, Gnas, Gnat1, Gnat2, Gnat3, Gnaz, Gnb1, Gnb2, Gnb3, Gnb4, Gnb5, Gng10-ps1, Gng11, Gng12, Gng3, Gng4, Gng5, Gng7, Gng8, Gngt1, Gnrh1, Gnrhr, Gpbar1, Gper1, Gpha2, Gpr132, Gpr143, Gpr17, Gpr18, Gpr183, Gpr35, Gpr37, Gpr37l1, Gpr39, Gpr4, Gpr55, Gpr65, Gpr68, Gprc6a, Gpsm1, Gpsm2, Gpsm3, Grb2, Grk2, Grk3, Grk5, Grk6, Grm1, Grm2, Grm3, Grm4, Grm5, Grm6, Grm7, Grm8, Grp, Grpr, Hbegf, Hcar1, Hcar2, Hcrt, Hcrtr1, Hcrtr2, Hebp1, Hras, Hrh1, Hrh2, Hrh3, Hrh4, Htr1a, Htr1b, Htr1d, Htr1f, Htr2a, Htr2b, Htr2c, Htr4, Htr5a, Htr6, Htr7, Iapp, Insl3, Itgb1, Itpr1, Itpr2, Itpr3, Itsn1, Kalrn, Kel, Kiss1, Kiss1r, Kng2l1, Kras, Lhb, Lhcgr, Lpar1, Lpar3, Lpar4, Lpar5, Lpar6, Ltb4r, Ltb4r2, Mapk1, Mapk3, Mapk7, Mc1r, Mc3r, Mc4r, Mc5r, Mcf2, Mcf2l, Mchr1, Mgll, Mmp3, Mtnr1b, Net1, Ngef, Nln, Nmb, Nmbr, Nms, Nmu, Nmur1, Nmur2, Npb, Npbwr1, Npff, Npffr1, Npffr2, Nps, Npsr1, Npw, Npy, Npy1r, Npy4r, Npy5r, Nras, Nts, Ntsr1, Ntsr2, Obscn, Opn1mw, Opn1sw, Opn3, Opn4, Opn5, Oprd1, Oprk1, Oprl1, Oprm1, Oxgr1, Oxt, Oxtr, P2ry1, P2ry10, P2ry12, P2ry13, P2ry14, P2ry2, P2ry4, P2ry6, Pak1, Pcp2, Pde10a, Pde11a, Pde1a, Pde1b, Pde1c, Pde2a, Pde3a, Pde3b, Pde4a, Pde4b, Pde4c, Pde4d, Pde7a, Pde8a, Pde8b, Pdpk1, Pdyn, Penk, Pf4, Pik3ca, Pik3cg, Pik3r1, Pik3r2, Pik3r3, Pik3r5, Pik3r6, Pla2g4a, Plcb1, Plcb2, Plcb3, Plcb4, Plekhg2, Plekhg5, Plppr1, Plppr2, Plppr3, Plppr4, Plxnb1, Pmch, Pnoc, Pomc, Ppp1ca, Ppp1r1b, Ppp2ca, Ppp2cb, Ppp2r1a, Ppp2r1b, Ppp2r5d, Ppy, Prex1, Prkaca, Prkacb, Prkar1a, Prkar1b, Prkar2a, Prkar2b, Prkca, Prkcd, Prkce, Prkcg, Prkch, Prkcq, Prlh, Prlhr, Prok1, Prok2, Prokr1, Prokr2, Psap, Ptafr, Ptgdr, Ptgdr2, Ptgdrl1, Ptger1, Ptger2, Ptger3, Ptger4, Ptgfr, Ptgir, Pth, Pth1r, Pth2, Pth2r, Pthlh, Pyy, Q5RJN3, Q5VJF5, Q5Y986, Q99ME0, Qrfp, Qrfpr, Qrfprl, Ramp1, Ramp2, Ramp3, Rasgrf2, Rgr, Rgs1, Rgs12, Rgs13, Rgs14, Rgs16, Rgs17, Rgs18, Rgs19, Rgs2, Rgs20, Rgs21, Rgs3, Rgs4, Rgs5, Rgs7, Rgs8, Rgs9, Rgsl1, Rho, Rhoa, Rhob, Rhoc, Rln1, Rln3, Rock1, Rock2, Rps6ka1, Rps6ka2, Rps6ka3, Rrh, Rxfp1, S1pr1, S1pr2, S1pr3, S1pr4, S1pr5, Sct, Sctr, Shc1, Sos1, Sos2, Src, Sst, Sstr1, Sstr2, Sstr3, Sstr4, Sstr5, Sucnr1, Taar1, Taar2, Taar3, Taar5, Taar6, Taar8c, Taar9, Tac1, Tac3, Tacr1, Tacr2, Tacr3, Tas1r1, Tas1r2, Tas1r3, Tas2r105, Tas2r107, Tas2r108, Tas2r118, Tas2r119, Tas2r120, Tas2r121, Tas2r126, Tas2r130, Tas2r131, Tas2r135, Tas2r136, Tas2r137, Tas2r138, Tas2r139, Tas2r140, Tas2r144, Tbxa2r, Thy1, Tiam1, Tiam2, Tnfaip1, Tnfrsf8, Tnp1, Trh, Trhr, Trio, Trpc3, Trpc7, Tshb, Tshr, Ucn, Ucn2, Ucn3, Uts2, Uts2b, Uts2r, Vav1, Vav2, Vav3, Vip, Vipr1, Vipr2, Xcl1, Xcr1, Xk